# RNA processing > organelle machinery > pre-mRNA splicing > mitochondrial RNA splicing > group-II intron splicing > splicing factor (mPTH)

Organism: Medicago truncatula
Source: MapMan bin assignment (PLAZA 5.0)

Genes assigned to this bin (1):
- Medtr8g085910

Identifier: 16.11.4.2.1.9
Parent bin: RNA processing > organelle machinery > pre-mRNA splicing > mitochondrial RNA splicing > group-II intron splicing
